UMP biosynthesis via salvage pathway in Mesoplasma lactucae ATCC 49193

Class: Pyrimidine metabolism. Proteins placed by automatic annotation (unreviewed entries).

Sub-pathway: UMP from uracil
Step 1 of 1: uracil phosphoribosyltransferase (EC 2.4.2.9). Genes: upp (CP520_02865, A0A291ISH3)
  UMP + diphosphate = 5-phospho-alpha-D-ribose 1-diphosphate + uracil [RHEA:13017]

Sub-pathway: UMP from uridine
Step 1 of 1: uridine/cytidine kinase (EC 2.7.1.48). Genes: CP520_01515 (A0A291IR64), CP520_01520 (A0A291IRU7)
  cytidine + ATP = CMP + ADP + H(+) [RHEA:24674]
  uridine + ATP = UMP + ADP + H(+) [RHEA:16825]
